Alanine and Aspartate Metabolism in Kosmotoga arenicorallina S304
Subsystem of EMBL GEMs Kosmotoga arenicorallina S304, a genome-scale metabolic model of Kosmotoga arenicorallina S304. It holds 6 reactions and 7 genes.
The model file names no subsystems; reactions are grouped by the subsystem or pathway that their identifiers have in BiGG, VMH, KEGG or MetaCyc, so a group may be only a fragment of its pathway.

reaction | equation | compartment | EC | gene rule | PMID
Alanine racemase | L-Alanine <-> D-Alanine | cytosol | 5.1.1.1 | WP_068346147.1 | -
L-alanine transaminase | 2-Oxoglutarate + L-Alanine <-> L-Glutamate + Pyruvate | cytosol | 2.6.1.2 | WP_068345563.1 or WP_068346348.1 | -
Aspartate transaminase | 2-Oxoglutarate + L-Aspartate <-> L-Glutamate + Oxaloacetate | cytosol | 2.6.1.1 | WP_068346348.1 or WP_068347141.1 | -
E L-alanine-alpha-keto acid aminotransferase | L-Alanine + Oxaloacetate <-> L-Aspartate + Pyruvate | cytosol | 2.6.1.12 | WP_068345568.1 | -
L-aspartase | L-Aspartate -> Fumarate + Ammonium | cytosol | 4.3.1.1 | WP_068345925.1 | -
L-asparaginase | L-Asparagine + H2O -> L-Aspartate + Ammonium | cytosol | 3.5.1.38 | WP_084251579.1 | -